Phosphatidylinositol signaling pathway in Athene cunicularia

Class: Signal transduction. Proteins placed by automatic annotation (unreviewed entries).

Member. Genes: INPP4B (A0A663NEM9)
  1D-myo-inositol 3,4-bisphosphate + H2O = 1D-myo-inositol 3-phosphate + phosphate [RHEA:43388]
Member. Genes: INPP4A (A0A663LWZ4)
  1D-myo-inositol 1,3,4-trisphosphate + H2O = 1D-myo-inositol 1,3-bisphosphate + phosphate [RHEA:43392]
  1D-myo-inositol 3,4-bisphosphate + H2O = 1D-myo-inositol 3-phosphate + phosphate [RHEA:43388]
